Organism: Mus musculus (translated from human by orthology)
Evidence: text mining, prediction, high-throughput screens or automatic expansion of pathway diagrams; not curated as such by hand

Text-mined or predicted regulation:
Ctcf (Transcriptional repressor CTCF) regulates transcription of [this gene product] [PAZAR, DoRothEA confidence D; PMID 21795385]
Transcription factors without a cited paper, each regulates transcription of [this gene product]: Egr1, Hnf4a, Tfap2c [PAZAR, DoRothEA confidence D]

Target: Slc25a34
Identifier: A2ADF7
Protein name: Solute carrier family 25 member 34